Triacylglycerol biosynthesis in Halopseudomonas salegens

Class: Glycerolipid metabolism. Proteins placed by automatic annotation (unreviewed entries).

Member: diacylglycerol O-acyltransferase (EC 2.3.1.20). Genes: SAMN05216210_0582 (A0A1H2ECH5), SAMN05216210_1492 (A0A1H2FE76)
  an acyl-CoA + a 1,2-diacyl-sn-glycerol = a triacyl-sn-glycerol + CoA [RHEA:10868]
